L-phenylalanine biosynthesis in Penicillium rubens Wisconsin 54-1255

Class: Amino-acid biosynthesis. Proteins placed by automatic annotation (unreviewed entries).

Sub-pathway: phenylpyruvate from prephenate
Step 1 of 1: prephenate dehydratase (EC 4.2.1.51). Genes: Pc20g00720 (B6HG19)
  prephenate + H(+) = 3-phenylpyruvate + CO2 + H2O [RHEA:21648]
